Tetrahydrofolate biosynthesis in Escherichia coli O127:H6 str. E2348/69

Class: Cofactor biosynthesis. Proteins placed by automatic annotation (unreviewed entries).

Sub-pathway: 2-amino-4-hydroxy-6-hydroxymethyl-7,8-dihydropteridine diphosphate from 7,8-dihydroneopterin triphosphate
Step 3 of 4: dihydroneopterin aldolase (EC 4.1.2.25); 7,8-dihydroneopterin epimerase (EC 5.1.99.8). Genes: folB (E2348C_3351, B7UIW6)
  7,8-dihydroneopterin = 6-hydroxymethyl-7,8-dihydropterin + glycolaldehyde [RHEA:10540]
  7,8-dihydroneopterin = 7,8-dihydromonapterin [RHEA:45328]

Sub-pathway: 7,8-dihydrofolate from 2-amino-4-hydroxy-6-hydroxymethyl-7,8-dihydropteridine diphosphate and 4-aminobenzoate
Step 1 of 2: dihydropteroate synthase (EC 2.5.1.15). Genes: folP (E2348C_3456, B7UJ70), sulII (E2348_P2_01, B7UTM2)
  (7,8-dihydropterin-6-yl)methyl diphosphate + 4-aminobenzoate = 7,8-dihydropteroate + diphosphate [RHEA:19949]
Step 2 of 2: tetrahydrofolate synthase (EC 6.3.2.17); dihydrofolate synthase (EC 6.3.2.12). Genes: folC (E2348C_2455, B7UFX3)
  (6S)-5,6,7,8-tetrahydrofolyl-(gamma-L-Glu)(n) + L-glutamate + ATP = (6S)-5,6,7,8-tetrahydrofolyl-(gamma-L-Glu)(n+1) + ADP + phosphate + H(+) [RHEA:10580]
  7,8-dihydropteroate + L-glutamate + ATP = 7,8-dihydrofolate + ADP + phosphate + H(+) [RHEA:23584]
  10-formyltetrahydrofolyl-(gamma-L-Glu)(n) + L-glutamate + ATP = 10-formyltetrahydrofolyl-(gamma-L-Glu)(n+1) + ADP + phosphate + H(+) [RHEA:51904]
  (6R)-5,10-methylenetetrahydrofolyl-(gamma-L-Glu)(n) + L-glutamate + ATP = (6R)-5,10-methylenetetrahydrofolyl-(gamma-L-Glu)(n+1) + ADP + phosphate + H(+) [RHEA:51912]

Sub-pathway: 5,6,7,8-tetrahydrofolate from 7,8-dihydrofolate
Step 1 of 1: dihydrofolate reductase (EC 1.5.1.3). Genes: folA (E2348C_0049, B7UI94)
  (6S)-5,6,7,8-tetrahydrofolate + NADP(+) = 7,8-dihydrofolate + NADPH + H(+) [RHEA:15009]

Not placed at a step:
Other members. Genes: folK (E2348C_0145, B7UII6)
